RNA processing > organelle machinery > pre-mRNA splicing > plastidial RNA splicing > group-II intron splicing > maturase (MatK)
Lonicera japonica, MapMan bin assignment (PLAZA 5.0)

Identifier: 16.11.4.1.1.1
Parent bin: RNA processing > organelle machinery > pre-mRNA splicing > plastidial RNA splicing > group-II intron splicing

Genes assigned to this bin (2):
- Lj2P1239T154
- Lj2P1238T61
